Organism: Citrus clementina
Source: MapMan bin assignment (PLAZA 5.0)

Component PIG-A (1):
LOC18040217

Component PIG-C (1):
- LOC18050855 (phosphatidylinositol N-acetylglucosaminyltransferase subunit C)

Component PIG-H (1):
LOC18037448

Component PIG-P (1):
- LOC18047215 (phosphatidylinositol N-acetylglucosaminyltransferase subunit P)

Component PIG-Q (3):
Ciclev10013765m.g, LOC18036233, LOC18045617

Component PIG-Y (1):
Ciclev10017339m.g

MapMan bin: Protein modification > lipidation > glycophosphatidylinositol (GPI) anchor addition > GPI pre-assembly > GPI N-acetylglucosamine transferase complex
Identifier: 18.3.4.1.1
Parent bin: Protein modification > lipidation > glycophosphatidylinositol (GPI) anchor addition > GPI pre-assembly
Child terms with annotated genes: Protein modification > lipidation > glycophosphatidylinositol (GPI) anchor addition > GPI pre-assembly > GPI N-acetylglucosamine transferase complex > component PIG-A (1); Protein modification > lipidation > glycophosphatidylinositol (GPI) anchor addition > GPI pre-assembly > GPI N-acetylglucosamine transferase complex > component PIG-C (1); Protein modification > lipidation > glycophosphatidylinositol (GPI) anchor addition > GPI pre-assembly > GPI N-acetylglucosamine transferase complex > component PIG-H (1); Protein modification > lipidation > glycophosphatidylinositol (GPI) anchor addition > GPI pre-assembly > GPI N-acetylglucosamine transferase complex > component PIG-P (1); Protein modification > lipidation > glycophosphatidylinositol (GPI) anchor addition > GPI pre-assembly > GPI N-acetylglucosamine transferase complex > component PIG-Q (3); Protein modification > lipidation > glycophosphatidylinositol (GPI) anchor addition > GPI pre-assembly > GPI N-acetylglucosamine transferase complex > component PIG-Y (1)
